Fatty acid biosynthesis in Photorhabdus khanii NC19

Class: Lipid metabolism. Proteins placed by automatic annotation (unreviewed entries).

Member: enoyl-[acyl-carrier-protein] reductase (NADH) (EC 1.3.1.9). Genes: PTE_03882 (W3V692)
  a 2,3-saturated acyl-[ACP] + NAD(+) = a (2E)-enoyl-[ACP] + NADH + H(+) [RHEA:10240]
Member: beta-ketoacyl-[acyl-carrier-protein] synthase III (EC 2.3.1.180). Genes: fabH (PTE_03635, W3V5G4)
  malonyl-[ACP] + acetyl-CoA + H(+) = 3-oxobutanoyl-[ACP] + CO2 + CoA [RHEA:12080]
Member: 3-hydroxyacyl-[acyl-carrier-protein] dehydratase (EC 4.2.1.59); trans-2-decenoyl-[acyl-carrier-protein] isomerase (EC 5.3.3.14). Genes: fabA (PTE_03397, W3V2N2)
  a (3R)-hydroxyacyl-[ACP] = a (2E)-enoyl-[ACP] + H2O [RHEA:13097]
  (3R)-hydroxydecanoyl-[ACP] = (2E)-decenoyl-[ACP] + H2O [RHEA:41860]
  (2E)-decenoyl-[ACP] = (3Z)-decenoyl-[ACP] [RHEA:23568]
Member: 3-oxoacyl-[acyl-carrier-protein] reductase (EC 1.1.1.100). Genes: PTE_03637 (W3V2Y6)
  a (3R)-hydroxyacyl-[ACP] + NADP(+) = a 3-oxoacyl-[ACP] + NADPH + H(+) [RHEA:17397]
Member: beta-ketoacyl-[acyl-carrier-protein] synthase I (EC 2.3.1.41). Genes: PTE_00741 (W3VCR0)
  a fatty acyl-[ACP] + malonyl-[ACP] + H(+) = a 3-oxoacyl-[ACP] + holo-[ACP] + CO2 [RHEA:22836]
  (3Z)-decenoyl-[ACP] + malonyl-[ACP] + H(+) = 3-oxo-(5Z)-dodecenoyl-[ACP] + holo-[ACP] + CO2 [RHEA:54940]
Member: beta-ketoacyl-[acyl-carrier-protein] synthase I (EC 2.3.1.41); beta-ketoacyl-[acyl-carrier-protein] synthase II (EC 2.3.1.179). Genes: PTE_03639 (W3V3A8)
  a fatty acyl-[ACP] + malonyl-[ACP] + H(+) = a 3-oxoacyl-[ACP] + holo-[ACP] + CO2 [RHEA:22836]
  (9Z)-hexadecenoyl-[ACP] + malonyl-[ACP] + H(+) = 3-oxo-(11Z)-octadecenoyl-[ACP] + holo-[ACP] + CO2 [RHEA:55040]
Member: [acyl-carrier-protein] S-malonyltransferase (EC 2.3.1.39). Genes: PTE_03636 (W3V594)
  holo-[ACP] + malonyl-CoA = malonyl-[ACP] + CoA [RHEA:41792]
Other members. Genes: PTE_04205 (W3V1T1), PTE_04206 (W3V1T6), PTE_03479 (W3V2V0), acpP (PTE_03638, W3V389), PTE_02783 (W3V4Q6), PTE_03088 (W3V5C5), acpP (PTE_02825, W3V766), PTE_03092 (W3V7R0), PTE_01031 (W3V8Y6), PTE_00021 (W3VAL2), PTE_00206 (W3VB70), PTE_01452 (W3VCF3), PTE_00508 (W3VE65)
